UMP biosynthesis via salvage pathway in Pseudomonas meliae

Class: Pyrimidine metabolism. Proteins placed by automatic annotation (unreviewed entries).

Sub-pathway: UMP from uracil
Step 1 of 1: uracil phosphoribosyltransferase (EC 2.4.2.9). Genes: upp (ALO64_00531, A0A0P9UMZ7)
  UMP + diphosphate = 5-phospho-alpha-D-ribose 1-diphosphate + uracil [RHEA:13017]
